Organism: Linum usitatissimum
Source: FlaxCyc enzyme list, placed on PMN pathways by enzyme name (computationally predicted pathway/genome database)

Reactions in order:
1. ammonium + L-glutamate + ATP => H+ + L-glutamine + ADP + phosphate (EC 6.3.1.2)
   enzyme: glutamine synthetase, encoded by LUS10010203.G, LUS10034016.G, LUS10017404.G, LUS10020909.G, LUS10020812.G, LUS10004037.G, LUS10014407.G, LUS10012536.G, LUS10023900.G, LUS10023905.G, LUS10023906.G, LUS10023904.G, LUS10023908.G, LUS10024005.G, LUS10001115.G, LUS10033799.G
2. 2-oxoglutarate + L-glutamine + 2 reduced ferredoxin [iron-sulfur] cluster + 2 H+ => 2 L-glutamate + 2 oxidized ferredoxin [iron-sulfur] cluster (EC 1.4.7.1)
   enzyme: glutamate dehydrogenase (ferredoxin), encoded by LUS10010457.G, LUS10003820.G

Genes (18): LUS10010203.G, LUS10034016.G, LUS10017404.G, LUS10020909.G, LUS10020812.G, LUS10004037.G, LUS10014407.G, LUS10012536.G, LUS10023900.G, LUS10023905.G, LUS10023906.G, LUS10023904.G, LUS10023908.G, LUS10024005.G, LUS10001115.G, LUS10033799.G, LUS10010457.G, LUS10003820.G

This is the pathway ammonia assimilation cycle II

Identifier: PWY-6964
Synonyms: GS/GOGAT pathway
Pathway class: Ammonia Assimilation
Part of: superpathway of ammonia assimilation (plants)
Evidence in the reference record: computational

Summary (from the reference record of this pathway):
The primary nitrogen assimilation routes in photosynthetic eukaryotes and prokaryotes are nitrogen fixation, nitrate assimilation, and ammonia assimilation. Ammonia is liberated by photorespiration, protein and amino acid metabolism, and the breakdown of nitrogen transport compounds. The rate of ammonia generation during photorespiration is about 10 times the rate of nitrate assimilation. The ammonia released from photorespiration is immediately re-assimilated via the ammonia assimilation cycle. The net result of this cycle is the conversion of one molecule of ammonia to one molecule of glutamate at the expense of one ATP molecule. The pathway includes two steps catalyzed by glutamine synthetase (GS) and glutamate synthase (also known as glutamine oxoglutarate aminotansferase or GOGAT), and thus is often referred to as the GS/GOGAT pathway. Two types of GOGAT are known in photosynthetic organisms - NADH-dependent, and ferredoxin-dependent. NADH-GOGAT is found in the nucleus of vascular plants, fungi, and diatoms (see ammonia assimilation cycle I). The ferredoxin-dependent enzyme is only found in Cyanobacteria and photosynthetic eukaryotes (this pathway). An NADPH-dependent version of GOGAT is found in non-photosynthetic bacteria and archaea (see ammonia assimilation cycle III).
